Peptidoglycan recycling in Acidithiobacillus caldus SM-1

Class: Cell wall biogenesis. Proteins placed by automatic annotation (unreviewed entries).

Member: anhydro-N-acetylmuramic acid kinase (EC 2.7.1.170). Genes: anmK (Atc_2857, F9ZU03)
  1,6-anhydro-N-acetyl-beta-muramate + ATP + H2O = N-acetyl-D-muramate 6-phosphate + ADP + H(+) [RHEA:24952]
Member: UDP-N-acetylmuramate L-alanyl-gamma-D-glutamyl-meso-2,6-diaminoheptanedioate ligase (EC 6.3.2.45). Genes: mpl (Atc_1676, F9ZR20)
  UDP-N-acetyl-alpha-D-muramate + L-alanyl-gamma-D-glutamyl-meso-2,6-diaminopimelate + ATP = UDP-N-acetyl-alpha-D-muramoyl-L-alanyl-gamma-D-glutamyl-meso-2,6-diaminopimelate + ADP + phosphate + H(+) [RHEA:29563]
